MapMan bin: Protein biosynthesis > ribosome biogenesis > large ribosomal subunit (LSU) > LSU proteome > component RPL19
Species: Durio zibethinus
Database: MapMan bin assignment (PLAZA 5.0)
Identifier: 17.1.2.1.20
Parent bin: Protein biosynthesis > ribosome biogenesis > large ribosomal subunit (LSU) > LSU proteome

Genes assigned to this bin (7):
Duzib052G0296, Duzib068G0429, Duzib133G0698, Duzib138G1271, Duzib151G0167, Duzib211G0669, Duzib212G1024
